Phospholipid biosynthesis in Starkeya novella DSM 506

Genome GCF_000092925.1 (Alphaproteobacteria); 6 of 8 orthologous groups present.

- PlsC, 1-acyl-sn-glycerol-3-phosphate acyltransferase (COG0204; EC 2.3.1.51): SNOV_RS02420 (WP_013165316.1, 240 aa), SNOV_RS19725 (WP_013168733.1, 253 aa), SNOV_RS22230 (WP_013169228.1, 1138 aa)
- CdsA, CDP-diglyceride synthetase (COG0575; EC 2.7.7.41): SNOV_RS09175 (WP_013166641.1, 273 aa)
- Cls, Phosphatidylserine/phosphatidylglycerophosphate/cardiolipin synthase (COG1502; EC 2.7.8.8): SNOV_RS02105 (WP_013165253.1, 476 aa), SNOV_RS19830 (WP_013168754.1, 730 aa)
- Psd, Phosphatidylserine decarboxylase (COG0688; EC 4.1.1.65): SNOV_RS04625 (WP_272481027.1, 245 aa)
- PgsA, Phosphatidylglycerophosphate synthase (COG0558; EC 2.7.8.5): SNOV_RS12235 (WP_041783309.1, 196 aa)
- PgpB, Membrane-associated phospholipid phosphatase (COG0671; EC 3.1.3.27): SNOV_RS13005 (WP_013167404.1, 260 aa)
Not found in this genome: PlsB (COG2937), PgpA (COG1267)
